Gluconeogenesis in Dechloromonas denitrificans G6

Genome GCF_020510645.1 (Betaproteobacteria); 4 of 6 orthologous groups present.

- PpsA, Phosphoenolpyruvate synthase/pyruvate phosphate dikinase (COG0574; EC 2.7.9.1;EC 2.7.9.2): KI615_RS14370 (WP_226471099.1, 791 aa), KI615_RS14865 (WP_226471173.1, 790 aa)
- PckG, Phosphoenolpyruvate carboxykinase, GTP-dependent (COG1274; EC 4.1.1.32): KI615_RS05750 (WP_226418769.1, 614 aa)
- Fbp, Fructose-1,6-bisphosphatase (COG0158; EC 3.1.3.11): KI615_RS19205 (WP_226471666.1, 337 aa), KI615_RS19280 (WP_226471675.1, 357 aa)
- SuhB, Archaeal fructose-1,6-bisphosphatase (COG0483; EC 3.1.3.11): KI615_RS14635 (WP_226471133.1, 270 aa)
Not found in this genome: PckA (COG1866), FbpC (COG3855)
